Nucleotide salvage pathway in Nesterenkonia massiliensis NP1
Subsystem of AGORA2 Nesterenkonia massiliensis NP1, a genome-scale metabolic model of Nesterenkonia massiliensis NP1, version 2.01. It holds 3 reactions and 3 genes.
Reactions are grouped by the subsystem they have in other AGORA2 strains.

1. Guanine Phosphoribosyltransferase, EC 2.4.2.22, 2.4.2.7, 2.4.2.8
   Guanine + 5-Phospho-alpha-D-ribose 1-diphosphate -> GMP + Diphosphate  (cytoplasm)
   Genes: TX78_RS07535
   Rhea 25427; KEGG R01229; MetaNetX MNXR100409

2. Hypoxanthine Phosphoribosyltransferase (Hypoxanthine), EC 2.4.2.8
   Hypoxanthine + 5-Phospho-alpha-D-ribose 1-diphosphate -> IMP + Diphosphate  (cytoplasm)
   Genes: TX78_RS07535
   Rhea 17976; KEGG R01132; MetaNetX MNXR100752

3. uracil phosphoribosyltransferase, EC 2.4.2.9
   5-Phospho-alpha-D-ribose 1-diphosphate + uracil -> Diphosphate + UMP  (cytoplasm)
   Genes: TX78_RS00455 and (TX78_RS00455 or TX78_RS02150)
   KEGG R00966; MetaNetX MNXR105142